RNA processing > RNA modification > thiolation > CTU1-URM1 pathway > sulfur carrier protein (URM1)
Davidia involucrata, MapMan bin assignment (PLAZA 5.0)

Identifier: 16.5.5.1.2
Parent bin: RNA processing > RNA modification > thiolation > CTU1-URM1 pathway

Genes assigned to this bin (2):
- Dinv32413
- Dinv43747
